A KEGG organism pathway
Organism: Beta vulgaris (sugar beet) (Eukaryotes > Plants > Eudicots > Goosefoot family)
Genes are placed on KEGG's reference pathway by orthology. The organism may not use every step.

[Reaction sequence 1 (genes listed for only part of it)]
1. Keratan sulfate => (Gal)2 (GlcNAc)2 (S)3. Reaction R07805. No gene is listed for this step.
2. (Gal)2 (GlcNAc)2 (S)3 => (Gal)2 (GlcNAc)2 (S)2. Reaction R07806. No gene is listed for this step.
3. (Gal)2 (GlcNAc)2 (S)2 => (Gal)1 (GlcNAc)2 (S)2. G01977 + H2O <=> G13073 + D-Galactose (R07807, EC 3.2.1.23). Catalysed by beta-galactosidase: 104899813.
4. (Gal)1 (GlcNAc)2 (S)2 => (Gal)1 (GlcNAc)2 (S)1. Reaction R07808. No gene is listed for this step.
5. (Gal)1 (GlcNAc)2 (S)1 => (Gal)1 (GlcNAc)1 (S)1. G13074 + H2O <=> G01391 + N-Acetyl-D-glucosamine (R07809, EC 3.2.1.52). Catalysed by hexosaminidase: 104907144, 104886953, 104890160.
- Alternative to steps 4-5: (Gal)1 (GlcNAc)2 (S)2 => (Gal)1 (GlcNAc)1 (S)1. G13073 + H2O <=> G01391 + N-Acetyl-D-glucosamine 6-sulfate (R07810, EC 3.2.1.52). Catalysed by hexosaminidase: 104907144, 104886953, 104890160.

[Further reactions]
- Heparan sulfate <=> (GlcA)2 (GlcN)1 (GlcNAc)1 (LIdoA)1 (S)4. Heparan sulfate + H2O <=> Heparan sulfate + G13034 (R07811, EC 3.2.1.166). Catalysed by heparanase: 104901937, 104902375, 104882804, 104893978.
- (GlcA)2 (GlcN)1 (GlcNAc)1 (S)2 => (GlcA)2 (GlcNAc)2 (S)2. Acetyl-CoA + G13037 <=> CoA + G13038 (R07815, EC 2.3.1.78). Catalysed by heparan-alpha-glucosaminide N-acetyltransferase: 104899189, 104890316, 104903912.
- (GlcA)2 (GlcNAc)2 (S)2 => (GlcA)2 (GlcNAc)1 (S)2. G13038 + H2O <=> G13039 + N-Acetyl-D-glucosamine (R07816, EC 3.2.1.50). Catalysed by alpha-N-acetylglucosaminidase: 104907713.

[Compounds on the reference map, across all species]
Dermatan sulfate; Keratan sulfate; Chondroitin 4-sulfate; Heparan sulfate; (GlcA)2 (GlcNAc)2; (GlcA)1 (GlcNAc)2; DWA-2; (Gal)1 (GlcNAc)1 (S)1; (Gal)2 (GlcNAc)2 (S)3; (Gal)2 (GlcNAc)2 (S)2; (GlcA)1 (GlcNAc)1; (GlcA)1 (GlcNAc)1 (S)1; (GlcA)1 (GlcNAc)1; Hyaluronic acid; (GalNAc)2 (GlcA)1 (S)2; (GlcA)2 (GlcN)1 (GlcNAc)1 (LIdoA)1 (S)4; (GlcA)2 (GlcN)1 (GlcNAc)1 (LIdoA)1 (S)3; (GlcA)2 (GlcN)1 (GlcNAc)1 (S)3; (GlcA)2 (GlcN)1 (GlcNAc)1 (S)2; (GlcA)2 (GlcNAc)2 (S)2; (GlcA)2 (GlcNAc)1 (S)2; (GlcA)2 (GlcNAc)1 (S)1; (GalNAc)2 (GlcA)1 (LIdoA)1 (S)3; (GalNAc)2 (GlcA)1 (LIdoA)1 (S)2; (GalNAc)2 (GlcA)1 (S)1; (Gal)1 (GlcNAc)2 (S)2; (Gal)1 (GlcNAc)2 (S)1

Name of this pathway: Glycosaminoglycan degradation - Beta vulgaris (sugar beet)
KEGG pathway bvg00531
Class: Metabolism > Glycan biosynthesis and metabolism
